Organism: Cupidesulfovibrio liaohensis KPS, genome GCF_031326125.1 (Thermodesulfobacteriota); 1 of 3 orthologous groups of one pathway present.

- ThrC, Threonine synthase (COG0498; EC 4.2.3.1): KPS_RS10940 (WP_309543098.1, 472 aa)
Not found in this genome: ThrB (COG0083), SrkA (COG2334)

Pathway or system: Threonine biosynthesis.
